Pentose phosphate pathway - Agrococcus sp. SGAir0287
KEGG pathway agg00030
Organism: Agrococcus sp. SGAir0287 (Prokaryotes > Bacteria > Actinomycetota > Agrococcus)
Genes are placed on KEGG's reference pathway by orthology. The organism may not use every step.
Class: Metabolism > Carbohydrate metabolism

The pentose phosphate pathway is a process of glucose turnover that produces NADPH as reducing equivalents and pentoses as essential parts of nucleotides. There are two different phases in the pathway. One is irreversible oxidative phase in which glucose-6P is converted to ribulose-5P by oxidative decarboxylation, and NADPH is generated. The other is reversible non-oxidative phase in which phosphorylated sugars are interconverted to generate xylulose-5P, ribulose-5P, and ribose-5P. Phosphoribosyl pyrophosphate (PRPP) formed from ribose-5P is an activated compound used in the biosynthesis of histidine and purine/pyrimidine nucleotides. This pathway map also shows the Entner-Doudoroff pathway where 6-P-gluconate is dehydrated and then cleaved into pyruvate and glyceraldehyde-3P.

## Pentose phosphate pathway (Pentose phosphate cycle) (module M00004, complete in this genome)
(1) beta-D-Glucose 6-phosphate => D-Glucono-1,5-lactone 6-phosphate. beta-D-Glucose 6-phosphate + NADP+ <=> D-Glucono-1,5-lactone 6-phosphate + NADPH + H+ (R02736, EC 1.1.1.363, 1.1.1.49). Catalysed by glucose-6-phosphate 1-dehydrogenase: C1N71_01040, C1N71_07335. Alternatively: beta-D-Glucose 6-phosphate + NAD+ <=> D-Glucono-1,5-lactone 6-phosphate + NADH + H+ (R10907, EC 1.1.1.363). Catalysed by glucose-6-phosphate 1-dehydrogenase: C1N71_01040, C1N71_07335.
(2) D-Glucono-1,5-lactone 6-phosphate => 6-Phospho-D-gluconate. D-Glucono-1,5-lactone 6-phosphate + H2O <=> 6-Phospho-D-gluconate (R02035, EC 3.1.1.31). Catalysed by 6-phosphogluconolactonase: pgl (C1N71_07345).
(3) 6-Phospho-D-gluconate => D-Ribulose 5-phosphate. 6-Phospho-D-gluconate + NADP+ <=> D-Ribulose 5-phosphate + CO2 + NADPH + H+ (R01528, EC 1.1.1.44). Catalysed by 6-phosphogluconate dehydrogenase: gnd (C1N71_00015), C1N71_03895. Alternatively: 6-Phospho-D-gluconate + NAD+ <=> D-Ribulose 5-phosphate + CO2 + NADH + H+ (R10221, EC 1.1.1.343). Catalysed by 6-phosphogluconate dehydrogenase: gnd, C1N71_03895.
(4) D-Ribulose 5-phosphate <=> D-Xylulose 5-phosphate (R01529, EC 5.1.3.1). Catalysed by ribulose-phosphate 3-epimerase: C1N71_00970, rpe (C1N71_07570).
(5) From the product of step 3: D-Ribulose 5-phosphate <=> D-Ribose 5-phosphate. D-Ribose 5-phosphate <=> D-Ribulose 5-phosphate (R01056, EC 5.3.1.6). Catalysed by ribose 5-phosphate isomerase B: C1N71_00380, C1N71_05980, C1N71_10435.
(6) D-Ribose 5-phosphate + D-Xylulose 5-phosphate <=> Sedoheptulose 7-phosphate + D-Glyceraldehyde 3-phosphate. Sedoheptulose 7-phosphate + D-Glyceraldehyde 3-phosphate <=> D-Ribose 5-phosphate + D-Xylulose 5-phosphate (R01641, EC 2.2.1.1). Catalysed by transketolase: C1N71_07320, C1N71_13395, C1N71_13400, C1N71_14060.
(7) Sedoheptulose 7-phosphate + D-Glyceraldehyde 3-phosphate <=> D-Erythrose 4-phosphate + D-Fructose 6-phosphate (R08575, EC 2.2.1.2). Catalysed by transaldolase: C1N71_01005, tal (C1N71_07325).
(8) D-Erythrose 4-phosphate + D-Xylulose 5-phosphate <=> D-Fructose 6-phosphate + D-Glyceraldehyde 3-phosphate. D-Fructose 6-phosphate + D-Glyceraldehyde 3-phosphate <=> D-Erythrose 4-phosphate + D-Xylulose 5-phosphate (R01067, EC 2.2.1.1). Catalysed by transketolase: C1N71_07320, C1N71_13395, C1N71_13400, C1N71_14060.
(9) D-Fructose 6-phosphate <=> alpha-D-Glucose 6-phosphate. alpha-D-Glucose 6-phosphate <=> D-Fructose 6-phosphate (R13199, EC 5.3.1.9). Catalysed by glucose-6-phosphate isomerase: C1N71_07330.
(10) alpha-D-Glucose 6-phosphate <=> beta-D-Glucose 6-phosphate (R02739, EC 5.3.1.9). Catalysed by glucose-6-phosphate isomerase: C1N71_07330.

## Formaldehyde assimilation, ribulose monophosphate pathway (module M00345, partly present)
(1) D-Ribulose 5-phosphate + Formaldehyde <=> D-arabino-Hex-3-ulose 6-phosphate. Reaction R05338. No gene is listed for this step.
(2) D-arabino-Hex-3-ulose 6-phosphate <=> D-Fructose 6-phosphate. Reaction R05339. No gene is listed for this step.
(3) D-Fructose 6-phosphate => D-Fructose 1,6-bisphosphate. ATP + D-Fructose 6-phosphate <=> ADP + D-Fructose 1,6-bisphosphate (R00756, EC 2.7.1.11). Catalysed by ATP-dependent phosphofructokinase / diphosphate-dependent phosphofructokinase: C1N71_05310.
(4) D-Fructose 1,6-bisphosphate <=> D-Glyceraldehyde 3-phosphate. D-Fructose 1,6-bisphosphate <=> Glycerone phosphate + D-Glyceraldehyde 3-phosphate (R01068, EC 4.1.2.13). Catalysed by fructose-bisphosphate aldolase, class II: C1N71_10445.

## Further reactions
* D-Ribose 5-phosphate <=> 5-Phospho-alpha-D-ribose 1-diphosphate. ATP + D-Ribose 5-phosphate <=> AMP + 5-Phospho-alpha-D-ribose 1-diphosphate (R01049, EC 2.7.6.1). Catalysed by ribose-phosphate pyrophosphokinase: C1N71_03855.
* D-Fructose 6-phosphate <=> D-Fructose 1,6-bisphosphate. Diphosphate + D-Fructose 6-phosphate <=> Orthophosphate + D-Fructose 1,6-bisphosphate (R00764, EC 2.7.1.90). Catalysed by ATP-dependent phosphofructokinase / diphosphate-dependent phosphofructokinase: C1N71_05310.
* D-Fructose 1,6-bisphosphate => D-Fructose 6-phosphate. D-Fructose 1,6-bisphosphate + H2O <=> D-Fructose 6-phosphate + Orthophosphate (R00762, EC 3.1.3.11). Catalysed by fructose-1,6-bisphosphatase II: glpX (C1N71_10365).
* alpha-D-Glucose 6-phosphate <=> beta-D-Fructose 6-phosphate (R02740, EC 5.3.1.9). Catalysed by glucose-6-phosphate isomerase: C1N71_07330.
* D-Gluconic acid => 6-Phospho-D-gluconate. ATP + D-Gluconic acid <=> ADP + 6-Phospho-D-gluconate (R01737, EC 2.7.1.12). Catalysed by gluconokinase: C1N71_03945.
* D-Glucono-1,5-lactone => D-Gluconic acid. D-Glucono-1,5-lactone + H2O <=> D-Gluconic acid (R01519, EC 3.1.1.17). Catalysed by gluconolactonase: C1N71_03900.
* D-Ribose <=> D-Ribose 5-phosphate. ATP + D-Ribose <=> ADP + D-Ribose 5-phosphate (R01051, EC 2.7.1.15). Catalysed by ribokinase: C1N71_09540.
* alpha-D-Ribose 1-phosphate <=> D-Ribose 5-phosphate (R01057, EC 5.4.2.2). Catalysed by phosphoglucomutase: C1N71_02155.
* 2-Deoxy-D-ribose 5-phosphate <=> D-Glyceraldehyde 3-phosphate. 2-Deoxy-D-ribose 5-phosphate <=> D-Glyceraldehyde 3-phosphate + Acetaldehyde (R01066, EC 4.1.2.4). Catalysed by deoxyribose-phosphate aldolase: C1N71_09585.
* Deoxyribose <=> 2-Deoxy-D-ribose 5-phosphate. 2-Deoxy-D-ribose 5-phosphate + ADP <=> Deoxyribose + ATP (R02750, EC 2.7.1.15). Catalysed by ribokinase: C1N71_09540.

## Modules complete in this genome
* Pentose phosphate pathway (Pentose phosphate cycle) (M00004)
* PRPP biosynthesis, ribose-5P => PRPP (M00005)
* Pentose phosphate pathway, oxidative phase, glucose-6P => ribulose-5P (M00006)
* Pentose phosphate pathway, non-oxidative phase, fructose-6P => ribose-5P (M00007)
